# Glycerophospholipid metabolism - Streptomyces spectabilis
KEGG pathway sspb00564
Organism: Streptomyces spectabilis (Prokaryotes > Bacteria > Actinomycetota > Streptomyces)
The steps and any description are KEGG's general ones. This genome's genes are matched to them by orthology.
Class: Metabolism > Lipid metabolism

## Reactions
  1,2-Diacyl-sn-glycerol => Phosphatidate. ATP + 1,2-Diacyl-sn-glycerol <=> ADP + Phosphatidate (R02240, EC 2.7.1.107). Catalysed by diacylglycerol kinase (ATP): CP982_09500.
  Phosphatidylcholine => Choline phosphate + 1,2-Diacyl-sn-glycerol. Phosphatidylcholine + H2O <=> 1,2-Diacyl-sn-glycerol + Choline phosphate (R01312, EC 3.1.4.3). Catalysed by phospholipase C: CP982_29330.
  sn-Glycerol 3-phosphate <=> Glycerone phosphate. sn-Glycerol 3-phosphate + NAD+ <=> Glycerone phosphate + NADH + H+ (R00842, EC 1.1.1.94). Catalysed by glycerol-3-phosphate dehydrogenase (NAD(P)+): CP982_29715.
  1-Acyl-sn-glycerol 3-phosphate => Phosphatidate. Phosphatidate + CoA <=> 1-Acyl-sn-glycerol 3-phosphate + Acyl-CoA (R02241, EC 2.3.1.51). Catalysed by 1-acyl-sn-glycerol-3-phosphate acyltransferase: CP982_06530, CP982_09170, CP982_10400, CP982_12445, CP982_29460, CP982_37765.
  sn-Glycerol 3-phosphate <=> Glycerone phosphate. sn-Glycerol 3-phosphate + NADP+ <=> Glycerone phosphate + NADPH + H+ (R00844, EC 1.1.1.94). Catalysed by glycerol-3-phosphate dehydrogenase (NAD(P)+): CP982_29715.
  sn-Glycerol 3-phosphate <=> Glycerone phosphate. sn-Glycerol 3-phosphate + FAD <=> Glycerone phosphate + FADH2 (R00848, EC 1.1.5.3). Catalysed by glycerol-3-phosphate dehydrogenase: CP982_09660, CP982_25545, CP982_34655.
  Phosphatidylethanolamine => Ethanolamine phosphate + 1,2-Diacyl-sn-glycerol. Phosphatidylethanolamine + H2O <=> 1,2-Diacyl-sn-glycerol + Ethanolamine phosphate (R02052, EC 3.1.4.3). Catalysed by phospholipase C: CP982_29330.
  Phosphatidylglycerol => 1,2-Diacyl-sn-glycerol + 1,2-Diacyl-sn-glycerol. Phosphatidylglycerol + H2O <=> 1,2-Diacyl-sn-glycerol + sn-Glycerol 3-phosphate (R02027, EC 3.1.4.3). Catalysed by phospholipase C: CP982_29330.

## Modules complete in this genome
  Phosphatidylethanolamine (PE) biosynthesis, PA => PS => PE (M00093)
